One subsystem of EMBL GEMs Citreicella thiooxidans DSM 10146, a genome-scale metabolic model of Citreicella thiooxidans DSM 10146: 125 reactions and 106 genes (part 2 of 2).
The model file names no subsystems; reactions are grouped by the subsystem or pathway that their identifiers have in BiGG, VMH, KEGG or MetaCyc, so a group may be only a fragment of its pathway.

reaction | equation | compartment | EC | gene rule | PMID
Phosphatidylethanolamine transport via ABC system (n-C16:0, periplasm) | ATP [cytosol] + H2O [cytosol] + Phosphatidylethanolamine (dihexadecanoyl, n-C16:0) [cytosol] → ADP [cytosol] + H+ [cytosol] + Phosphate [cytosol] + Phosphatidylethanolamine (dihexadecanoyl, n-C16:0) [periplasm] | several | - | BLQ77_RS00160 [WP_089954014_1] or BLQ77_RS13490 [WP_089959969_1] or BLQ77_RS19085 [WP_089962089_1] | -
Phosphatidylethanolamine transport via ABC system (n-C16:1, periplasm) | ATP [cytosol] + H2O [cytosol] + Phosphatidylethanolamine (dihexadec-9enoyl, n-C16:1) [cytosol] → ADP [cytosol] + H+ [cytosol] + Phosphate [cytosol] + Phosphatidylethanolamine (dihexadec-9enoyl, n-C16:1) [periplasm] | several | - | BLQ77_RS00160 [WP_089954014_1] or BLQ77_RS13490 [WP_089959969_1] or BLQ77_RS19085 [WP_089962089_1] | -
Phosphatidylethanolamine transport via ABC system (n-C18:0, periplasm) | ATP [cytosol] + H2O [cytosol] + Phosphatidylethanolamine (dioctadecanoyl, n-C18:0) [cytosol] → ADP [cytosol] + H+ [cytosol] + Phosphate [cytosol] + Phosphatidylethanolamine (dioctadecanoyl, n-C18:0) [periplasm] | several | - | BLQ77_RS00160 [WP_089954014_1] or BLQ77_RS13490 [WP_089959969_1] or BLQ77_RS19085 [WP_089962089_1] | -
Phosphatidylethanolamine transport via ABC system (n-C18:1, periplasm) | ATP [cytosol] + H2O [cytosol] + Phosphatidylethanolamine (dioctadec-11-enoyl, n-C18:1) [cytosol] → ADP [cytosol] + H+ [cytosol] + Phosphate [cytosol] + Phosphatidylethanolamine (dioctadec-11-enoyl, n-C18:1) [periplasm] | several | - | BLQ77_RS00160 [WP_089954014_1] or BLQ77_RS13490 [WP_089959969_1] or BLQ77_RS19085 [WP_089962089_1] | -
Phosphatidylglycerol transport via ABC system (n-C12:0, periplasm) | ATP [cytosol] + H2O [cytosol] + Phosphatidylglycerol (didodecanoyl, n-C12:0) [cytosol] → ADP [cytosol] + H+ [cytosol] + Phosphate [cytosol] + Phosphatidylglycerol (didodecanoyl, n-C12:0) [periplasm] | several | - | BLQ77_RS00160 [WP_089954014_1] or BLQ77_RS19085 [WP_089962089_1] | -
Phosphatidylglycerol transport via ABC system (n-C14:0, periplasm) | ATP [cytosol] + H2O [cytosol] + Phosphatidylglycerol (ditetradecanoyl, n-C14:0) [cytosol] → ADP [cytosol] + H+ [cytosol] + Phosphate [cytosol] + Phosphatidylglycerol (ditetradecanoyl, n-C14:0) [periplasm] | several | - | BLQ77_RS00160 [WP_089954014_1] or BLQ77_RS19085 [WP_089962089_1] | -
Phosphatidylglycerol transport via ABC system (n-C14:1, periplasm) | ATP [cytosol] + H2O [cytosol] + Phosphatidylglycerol (ditetradec-7-enoyl, n-C14:1) [cytosol] → ADP [cytosol] + H+ [cytosol] + Phosphate [cytosol] + Phosphatidylglycerol (ditetradec-7-enoyl, n-C14:1) [periplasm] | several | - | BLQ77_RS00160 [WP_089954014_1] or BLQ77_RS19085 [WP_089962089_1] | -
Phosphatidylglycerol transport via ABC system (n-C16:0, periplasm) | ATP [cytosol] + H2O [cytosol] + Phosphatidylglycerol (dihexadecanoyl, n-C16:0) [cytosol] → ADP [cytosol] + H+ [cytosol] + Phosphate [cytosol] + Phosphatidylglycerol (dihexadecanoyl, n-C16:0) [periplasm] | several | - | BLQ77_RS00160 [WP_089954014_1] or BLQ77_RS19085 [WP_089962089_1] | -
Phosphatidylglycerol transport via ABC system (n-C16:1, periplasm) | ATP [cytosol] + H2O [cytosol] + Phosphatidylglycerol (dihexadec-9-enoyl, n-C16:1) [cytosol] → ADP [cytosol] + H+ [cytosol] + Phosphate [cytosol] + Phosphatidylglycerol (dihexadec-9-enoyl, n-C16:1) [periplasm] | several | - | BLQ77_RS00160 [WP_089954014_1] or BLQ77_RS19085 [WP_089962089_1] | -
Phosphatidylglycerol transport via ABC system (n-C18:0, periplasm) | ATP [cytosol] + H2O [cytosol] + Phosphatidylglycerol (dioctadecanoyl, n-C18:0) [cytosol] → ADP [cytosol] + H+ [cytosol] + Phosphate [cytosol] + Phosphatidylglycerol (dioctadecanoyl, n-C18:0) [periplasm] | several | - | BLQ77_RS00160 [WP_089954014_1] or BLQ77_RS19085 [WP_089962089_1] | -
Phosphatidylglycerol transport via ABC system (n-C18:1, periplasm) | ATP [cytosol] + H2O [cytosol] + Phosphatidylglycerol (dioctadec-11-enoyl, n-C18:1) [cytosol] → ADP [cytosol] + H+ [cytosol] + Phosphate [cytosol] + Phosphatidylglycerol (dioctadec-11-enoyl, n-C18:1) [periplasm] | several | - | BLQ77_RS00160 [WP_089954014_1] or BLQ77_RS19085 [WP_089962089_1] | -
Phosphatidylglycerophosphate transport via ABC system (n-C12:0, periplasm) | ATP [cytosol] + H2O [cytosol] + Phosphatidylglycerophosphate (didodecanoyl, n-C12:0) [cytosol] → ADP [cytosol] + H+ [cytosol] + Phosphate [cytosol] + Phosphatidylglycerophosphate (didodecanoyl, n-C12:0) [periplasm] | several | - | BLQ77_RS00160 [WP_089954014_1] or BLQ77_RS13490 [WP_089959969_1] or BLQ77_RS19085 [WP_089962089_1] | -
Phosphatidylglycerophosphate transport via ABC system (n-C14:0, periplasm) | ATP [cytosol] + H2O [cytosol] + Phosphatidylglycerophosphate (ditetradecanoyl, n-C14:0) [cytosol] → ADP [cytosol] + H+ [cytosol] + Phosphate [cytosol] + Phosphatidylglycerophosphate (ditetradecanoyl, n-C14:0) [periplasm] | several | - | BLQ77_RS00160 [WP_089954014_1] or BLQ77_RS19085 [WP_089962089_1] | -
Phosphatidylglycerophosphate transport via ABC system (n-C14:1, periplasm) | ATP [cytosol] + H2O [cytosol] + Phosphatidylglycerophosphate (ditetradec-7-enoyl, n-C14:1) [cytosol] → ADP [cytosol] + H+ [cytosol] + Phosphate [cytosol] + Phosphatidylglycerophosphate (ditetradec-7-enoyl, n-C14:1) [periplasm] | several | - | BLQ77_RS00160 [WP_089954014_1] or BLQ77_RS19085 [WP_089962089_1] | -
Phosphatidylglycerophosphate transport via ABC system (n-C16:0, periplasm) | ATP [cytosol] + H2O [cytosol] + Phosphatidylglycerophosphate (dihexadecanoyl, n-C16:0) [cytosol] → ADP [cytosol] + H+ [cytosol] + Phosphate [cytosol] + Phosphatidylglycerophosphate (dihexadecanoyl, n-C16:0) [periplasm] | several | - | BLQ77_RS00160 [WP_089954014_1] or BLQ77_RS13490 [WP_089959969_1] or BLQ77_RS19085 [WP_089962089_1] | -
Phosphatidylglycerophosphate transport via ABC system (n-C16:1, periplasm) | ATP [cytosol] + H2O [cytosol] + Phosphatidylglycerophosphate (dihexadec-9-enoyl, n-C16:1) [cytosol] → ADP [cytosol] + H+ [cytosol] + Phosphate [cytosol] + Phosphatidylglycerophosphate (dihexadec-9-enoyl, n-C16:1) [periplasm] | several | - | BLQ77_RS00160 [WP_089954014_1] or BLQ77_RS13490 [WP_089959969_1] or BLQ77_RS19085 [WP_089962089_1] | -
Phosphatidylglycerophosphate transport via ABC system (n-C18:0, periplasm) | ATP [cytosol] + H2O [cytosol] + Phosphatidylglycerophosphate (dioctadecanoyl, n-C18:0) [cytosol] → ADP [cytosol] + H+ [cytosol] + Phosphate [cytosol] + Phosphatidylglycerophosphate (dioctadecanoyl, n-C18:0) [periplasm] | several | - | BLQ77_RS00160 [WP_089954014_1] or BLQ77_RS13490 [WP_089959969_1] or BLQ77_RS19085 [WP_089962089_1] | -
Phosphatidylglycerophosphate transport via ABC system (n-C18:1, periplasm) | ATP [cytosol] + H2O [cytosol] + Phosphatidylglycerophosphate (dioctadec-11-enoyl, n-C18:1) [cytosol] → ADP [cytosol] + H+ [cytosol] + Phosphate [cytosol] + Phosphatidylglycerophosphate (dioctadec-11-enoyl, n-C18:1) [periplasm] | several | - | BLQ77_RS00160 [WP_089954014_1] or BLQ77_RS13490 [WP_089959969_1] or BLQ77_RS19085 [WP_089962089_1] | -
H+/Propionate symporter (periplasm) | H+ [periplasm] + Propionate (n-C3:0) [periplasm] → H+ [cytosol] + Propionate (n-C3:0) [cytosol] | several | - | BLQ77_RS15555 [WP_008883558_1] | -
Na+/Propionate symporter (periplasm) | Sodium [periplasm] + Propionate (n-C3:0) [periplasm] → Sodium [cytosol] + Propionate (n-C3:0) [cytosol] | several | - | BLQ77_RS15555 [WP_008883558_1] | -
L-proline transport via ABC system (periplasm) | ATP [cytosol] + H2O [cytosol] + L-Proline [periplasm] → ADP [cytosol] + H+ [cytosol] + Phosphate [cytosol] + L-Proline [cytosol] | several | - | (choV [WP_008883580_1] and choW [WP_008883970_1] and choX [WP_008884727_1]) or (BLQ77_RS02015 [WP_008884074_1] and BLQ77_RS02030 [WP_008885485_1] and BLQ77_RS02020 [WP_089954749_1] and BLQ77_RS02025 [WP_089954753_1]) or (BLQ77_RS17685 [WP_008883932_1] and BLQ77_RS17700 [WP_008884027_1] and BLQ77_RS17680 [WP_089961605_1] and BLQ77_RS17690 [WP_089961609_1] and BLQ77_RS17695 [WP_089961612_1]) | -
L-proline reversible transport via proton symport (periplasm) | H+ [periplasm] + L-Proline [periplasm] ⇌ H+ [cytosol] + L-Proline [cytosol] | several | - | - | -
L-Prolinylglycine (Pro-Gly) transport via ABC system (periplasm) | ATP [cytosol] + H2O [cytosol] + L-Prolinylglycine [periplasm] → ADP [cytosol] + H+ [cytosol] + Phosphate [cytosol] + L-Prolinylglycine [cytosol] | several | - | (BLQ77_RS12480 [WP_008888178_1] and BLQ77_RS06210 [WP_089956751_1] and BLQ77_RS06220 [WP_089956759_1] and BLQ77_RS06780 [WP_089957056_1] and BLQ77_RS11885 [WP_089959298_1]) or (BLQ77_RS06210 [WP_089956751_1] and BLQ77_RS06220 [WP_089956759_1] and BLQ77_RS11885 [WP_089959298_1] and WP_089964282.1 and BLQ77_RS27960 [WP_089964314_1]) | -
Putrescine transport via ABC system (periplasm) | ATP [cytosol] + H2O [cytosol] + Putrescine [periplasm] → ADP [cytosol] + H+ [cytosol] + Phosphate [cytosol] + Putrescine [cytosol] | several | 3.6.3.31 | BLQ77_RS10675 [WP_089958725_1] or (BLQ77_RS10660 [WP_008883051_1] and BLQ77_RS10665 [WP_089958722_1] and BLQ77_RS10675 [WP_089958725_1] and BLQ77_RS22310 [WP_089962959_1]) or (BLQ77_RS15370 [WP_008884763_1] and BLQ77_RS07745 [WP_089957527_1] and BLQ77_RS19470 [WP_089962234_1] and BLQ77_RS27375 [WP_089964228_1]) or (BLQ77_RS04545 [WP_008886758_1] and BLQ77_RS04530 [WP_040384765_1] and BLQ77_RS04535 [WP_089955933_1] and BLQ77_RS04540 [WP_089955936_1]) or (BLQ77_RS04530 [WP_040384765_1] and BLQ77_RS04535 [WP_089955933_1] and BLQ77_RS04540 [WP_089955936_1] and BLQ77_RS27380 [WP_089964229_1]) or (BLQ77_RS04520 [WP_089955925_1] and BLQ77_RS04535 [WP_089955933_1] and BLQ77_RS04540 [WP_089955936_1] and BLQ77_RS27380 [WP_089964229_1]) or (BLQ77_RS23500 [WP_089963246_1] and WP_089963247.1 and BLQ77_RS23515 [WP_089963250_1] and WP_089963298.1) | -
Pyruvate reversible transport via proton symport (periplasm) | H+ [periplasm] + Pyruvate [periplasm] ⇌ H+ [cytosol] + Pyruvate [cytosol] | several | - | BLQ77_RS15555 [WP_008883558_1] | -
Pyruvate transport via sodium symport | Sodium [periplasm] + Pyruvate [periplasm] → Sodium [cytosol] + Pyruvate [cytosol] | several | - | BLQ77_RS15555 [WP_008883558_1] | -
D-ribose transport via ABC system (periplasm) | ATP [cytosol] + H2O [cytosol] + D-Ribose [periplasm] → ADP [cytosol] + H+ [cytosol] + Phosphate [cytosol] + D-Ribose [cytosol] | several | 3.6.3.17 | BLQ77_RS12575 [WP_089959574_1] | -
Salmochelin S4 transport via ABC system periplasm | ATP [cytosol] + H2O [cytosol] + Salmochelin-S4 [cytosol] → ADP [cytosol] + H+ [cytosol] + Phosphate [cytosol] + Salmochelin-S4 [periplasm] | several | - | BLQ77_RS13490 [WP_089959969_1] | -
L-serine reversible transport via proton symport (periplasm) | H+ [periplasm] + L-Serine [periplasm] ⇌ H+ [cytosol] + L-Serine [cytosol] | several | - | - | -
Shikimate transport in via proton symport (periplasm) | H+ [periplasm] + Shikimate [periplasm] → H+ [cytosol] + Shikimate [cytosol] | several | - | BLQ77_RS03590 [WP_089955527_1] | -
D Tartrate facilitated transport periplasm | D-tartrate [periplasm] ⇌ D-tartrate [cytosol] | several | - | - | -
Taurine transport via ABC system (periplasm) | ATP [cytosol] + H2O [cytosol] + Taurine [periplasm] → ADP [cytosol] + H+ [cytosol] + Phosphate [cytosol] + Taurine [cytosol] | several | 3.6.3.36 | (BLQ77_RS12195 [WP_008888263_1] and BLQ77_RS10565 [WP_089958681_1] and BLQ77_RS10570 [WP_089958685_1]) or (BLQ77_RS10565 [WP_089958681_1] and BLQ77_RS10570 [WP_089958685_1] and BLQ77_RS10575 [WP_089958688_1]) | -
L-threonine transport via ABC system (periplasm) | ATP [cytosol] + H2O [cytosol] + L-Threonine [periplasm] → ADP [cytosol] + H+ [cytosol] + Phosphate [cytosol] + L-Threonine [cytosol] | several | - | (BLQ77_RS11390 [WP_008883144_1] and BLQ77_RS11115 [WP_008883319_1] and WP_089959055.1 and BLQ77_RS14230 [WP_089960295_1] and BLQ77_RS14235 [WP_089960297_1]) or (BLQ77_RS21875 [WP_008885571_1] and BLQ77_RS21870 [WP_008886203_1] and BLQ77_RS15330 [WP_089960745_1] and BLQ77_RS17680 [WP_089961605_1] and BLQ77_RS21860 [WP_089962865_1]) or (BLQ77_RS21875 [WP_008885571_1] and BLQ77_RS11385 [WP_089959058_1] and BLQ77_RS15330 [WP_089960745_1] and BLQ77_RS17680 [WP_089961605_1] and BLQ77_RS21860 [WP_089962865_1]) or (BLQ77_RS21870 [WP_008886203_1] and WP_089959055.1 and BLQ77_RS15330 [WP_089960745_1] and BLQ77_RS17680 [WP_089961605_1] and BLQ77_RS21860 [WP_089962865_1]) or (WP_089959055.1 and BLQ77_RS11385 [WP_089959058_1] and BLQ77_RS15330 [WP_089960745_1] and BLQ77_RS17680 [WP_089961605_1] and BLQ77_RS21860 [WP_089962865_1]) | -
L-threonine reversible transport via proton symport (periplasm) | H+ [periplasm] + L-Threonine [periplasm] ⇌ H+ [cytosol] + L-Threonine [cytosol] | several | - | - | -
UHBZ1t LPAREN pp RPAREN | H+ [periplasm] + 4-Hydroxybenzoate [periplasm] ⇌ 4-Hydroxybenzoate [cytosol] + H+ [cytosol] | several | - | BLQ77_RS01745 [WP_089954628_1] | -
Urea transport via facilitate diffusion (periplasm) | Urea [periplasm] ⇌ Urea [cytosol] | several | - | - | -
Uridine transport in via proton symport (periplasm) | H+ [periplasm] + Uridine [periplasm] ⇌ H+ [cytosol] + Uridine [cytosol] | several | - | - | -
L-valine transport via ABC system (periplasm) | ATP [cytosol] + H2O [cytosol] + L-Valine [periplasm] → ADP [cytosol] + H+ [cytosol] + Phosphate [cytosol] + L-Valine [cytosol] | several | - | (BLQ77_RS02015 [WP_008884074_1] and BLQ77_RS02030 [WP_008885485_1] and BLQ77_RS02020 [WP_089954749_1] and BLQ77_RS02025 [WP_089954753_1]) or (BLQ77_RS11390 [WP_008883144_1] and BLQ77_RS11115 [WP_008883319_1] and WP_089959055.1 and BLQ77_RS14230 [WP_089960295_1] and BLQ77_RS14235 [WP_089960297_1]) or (BLQ77_RS21875 [WP_008885571_1] and BLQ77_RS21870 [WP_008886203_1] and BLQ77_RS15330 [WP_089960745_1] and BLQ77_RS17680 [WP_089961605_1] and BLQ77_RS21860 [WP_089962865_1]) or (BLQ77_RS21875 [WP_008885571_1] and BLQ77_RS11385 [WP_089959058_1] and BLQ77_RS15330 [WP_089960745_1] and BLQ77_RS17680 [WP_089961605_1] and BLQ77_RS21860 [WP_089962865_1]) or (BLQ77_RS21870 [WP_008886203_1] and WP_089959055.1 and BLQ77_RS15330 [WP_089960745_1] and BLQ77_RS17680 [WP_089961605_1] and BLQ77_RS21860 [WP_089962865_1]) or (WP_089959055.1 and BLQ77_RS11385 [WP_089959058_1] and BLQ77_RS15330 [WP_089960745_1] and BLQ77_RS17680 [WP_089961605_1] and BLQ77_RS21860 [WP_089962865_1]) or (WP_089960288.1 and BLQ77_RS14220 [WP_089960291_1] and BLQ77_RS14225 [WP_089960293_1] and BLQ77_RS14230 [WP_089960295_1] and BLQ77_RS21860 [WP_089962865_1]) | -
Xanthine transport in via proton symport (periplasm) | H+ [periplasm] + Xanthine [periplasm] → H+ [cytosol] + Xanthine [cytosol] | several | - | BLQ77_RS15050 [WP_089960661_1] | -
Xanthine reversible transport (periplasm) | Xanthine [periplasm] ⇌ Xanthine [cytosol] | several | - | - | -
L-xylulose transport in via proton symport (periplasm) | H+ [periplasm] + L-Xylulose [periplasm] → H+ [cytosol] + L-Xylulose [cytosol] | several | - | BLQ77_RS19665 [WP_089962331_1] and BLQ77_RS19675 [WP_089962336_1] and BLQ77_RS19680 [WP_089962337_1] | -
L-arginine transport via ABC system (periplasm) | ATP [cytosol] + H2O [cytosol] + L-Arginine [periplasm] → ADP [cytosol] + L-Arginine [cytosol] + H+ [cytosol] + Phosphate [cytosol] | several | 3.6.3.21 | (BLQ77_RS13725 [WP_089960061_1] and BLQ77_RS23595 [WP_089963273_1]) or (BLQ77_RS02015 [WP_008884074_1] and BLQ77_RS02030 [WP_008885485_1] and BLQ77_RS02020 [WP_089954749_1] and BLQ77_RS02025 [WP_089954753_1]) | -
L-arginine transport out via proton antiport (cytoplasm to periplasm) | L-Arginine [cytosol] + H+ [periplasm] → H+ [cytosol] + L-Arginine [periplasm] | several | - | BLQ77_RS18615 [WP_089961932_1] | -
Arsenate reversible transport via symport (periplasm) | H+ [periplasm] + Arsenate [periplasm] ⇌ Arsenate [cytosol] + H+ [cytosol] | several | - | - | -
Arsenate transporter via sodium antiport (periplasm) | Arsenate [cytosol] + Sodium [periplasm] → Sodium [cytosol] + Arsenate [periplasm] | several | - | arsB [WP_089953991_1] | -
L-cysteine uptake via ABC system (periplasm) | ATP [cytosol] + H2O [cytosol] + L-Cysteine [periplasm] → ADP [cytosol] + L-Cysteine [cytosol] + H+ [cytosol] + Phosphate [cytosol] | several | 3.6.3.21 | BLQ77_RS27195 [WP_008887375_1] and BLQ77_RS27190 [WP_008887562_1] and BLQ77_RS27020 [WP_089964174_1] | -
L-cysteine export via facilitated transport | L-Cysteine [cytosol] → L-Cysteine [periplasm] | several | - | BLQ77_RS10180 [WP_089958545_1] or BLQ77_RS24205 [WP_089963451_1] | -
Glutathione export via ABC system (cytoplasm to periplasm) | ATP [cytosol] + Reduced glutathione [cytosol] + H2O [cytosol] → ADP [cytosol] + H+ [cytosol] + Phosphate [cytosol] + Reduced glutathione [periplasm] | several | - | - | -
Reduced glutathione via ABC system (periplasm) | ATP [cytosol] + H2O [cytosol] + Reduced glutathione [periplasm] → ADP [cytosol] + Reduced glutathione [cytosol] + H+ [cytosol] + Phosphate [cytosol] | several | - | (BLQ77_RS25880 [WP_008886646_1] and BLQ77_RS12480 [WP_008888178_1] and BLQ77_RS02495 [WP_089954998_1] and BLQ77_RS06220 [WP_089956759_1]) or (BLQ77_RS25880 [WP_008886646_1] and BLQ77_RS12480 [WP_008888178_1] and BLQ77_RS02495 [WP_089954998_1] and BLQ77_RS27965 [WP_089964315_1]) or (BLQ77_RS12480 [WP_008888178_1] and BLQ77_RS12475 [WP_008888253_1] and BLQ77_RS02495 [WP_089954998_1] and BLQ77_RS06220 [WP_089956759_1]) | -
Indole transport via proton symport, irreversible (periplasm) | H+ [cytosol] + Indole [cytosol] → H+ [periplasm] + Indole [periplasm] | several | - | BLQ77_RS11180 [WP_089958973_1] or (BLQ77_RS11185 [WP_008883102_1] and BLQ77_RS11180 [WP_089958973_1]) | -
Indole transport via proton symport, reversible (periplasm) | H+ [periplasm] + Indole [periplasm] ⇌ H+ [cytosol] + Indole [cytosol] | several | - | - | -
Lactose transport via proton aniport (periplasm) | Lactose [cytosol] + H+ [periplasm] → H+ [cytosol] + Lactose [periplasm] | several | - | BLQ77_RS27910 [WP_089964309_1] | -
Lactose transport via proton symport (periplasm) | H+ [periplasm] + Lactose [periplasm] ⇌ H+ [cytosol] + Lactose [cytosol] | several | - | - | -
L-lysine transport via ABC system (periplasm) | ATP [cytosol] + H2O [cytosol] + L-Lysine [periplasm] → ADP [cytosol] + H+ [cytosol] + L-Lysine [cytosol] + Phosphate [cytosol] | several | 3.6.3.21 | BLQ77_RS13725 [WP_089960061_1] and BLQ77_RS23595 [WP_089963273_1] | -
L-lysine transport out via proton antiport (cytoplasm to periplasm) | L-Lysine [cytosol] + H+ [periplasm] → H+ [cytosol] + L-Lysine [periplasm] | several | - | BLQ77_RS18615 [WP_089961932_1] or BLQ77_RS22855 [WP_089963075_1] | -
Melibiose transport in via symport (periplasm) | H+ [periplasm] + Melibiose [periplasm] → H+ [cytosol] + Melibiose [cytosol] | several | - | - | -
Melibiose transport in via antiport (periplasm) | Melibiose [cytosol] + H+ [periplasm] → H+ [cytosol] + Melibiose [periplasm] | several | - | BLQ77_RS27910 [WP_089964309_1] | -
Spermidine transport via ABC system (periplasm) | ATP [cytosol] + H2O [cytosol] + Spermidine [periplasm] → ADP [cytosol] + H+ [cytosol] + Phosphate [cytosol] + Spermidine [cytosol] | several | 3.6.3.31 | (BLQ77_RS10660 [WP_008883051_1] and BLQ77_RS10665 [WP_089958722_1] and BLQ77_RS10675 [WP_089958725_1] and BLQ77_RS22310 [WP_089962959_1]) or (BLQ77_RS15370 [WP_008884763_1] and BLQ77_RS07745 [WP_089957527_1] and BLQ77_RS19470 [WP_089962234_1] and BLQ77_RS27375 [WP_089964228_1]) or (BLQ77_RS23500 [WP_089963246_1] and WP_089963247.1 and BLQ77_RS23515 [WP_089963250_1] and WP_089963298.1) | -
Spermidine transport out via proton antiport (periplasm) | Spermidine [cytosol] + H+ [periplasm] → H+ [cytosol] + Spermidine [periplasm] | several | - | BLQ77_RS02395 [WP_089954952_1] | -

Subsystem: Transport, Inner Membrane